Pathway: Amino sugar and nucleotide sugar metabolism - Pieris rapae (cabbage white)
KEGG pathway prap00520
Organism: Pieris rapae (cabbage white) (Eukaryotes > Animals > Insects > Lepidoptera)
The steps and any description are KEGG's general ones. This genome's genes are matched to them by orthology.
Class: Metabolism > Carbohydrate metabolism

## UDP-GlcNAc biosynthesis, eukaryotes, Fru-6P => UDP-GlcNAc (module M00892, complete in this genome)
Step 1: D-Fructose 6-phosphate => D-Glucosamine 6-phosphate. L-Glutamine + D-Fructose 6-phosphate <=> L-Glutamate + D-Glucosamine 6-phosphate (R00768, EC 2.6.1.16). Catalysed by glutamine---fructose-6-phosphate transaminase (isomerizing): 110996424.
Step 2: D-Glucosamine 6-phosphate => N-Acetyl-D-glucosamine 6-phosphate. Acetyl-CoA + D-Glucosamine 6-phosphate <=> CoA + N-Acetyl-D-glucosamine 6-phosphate (R02058, EC 2.3.1.4). Catalysed by glucosamine-phosphate N-acetyltransferase: Gnpnat (110998811).
Step 3: N-Acetyl-D-glucosamine 6-phosphate <=> N-Acetyl-alpha-D-glucosamine 1-phosphate (R08193, EC 5.4.2.3). Catalysed by phosphoacetylglucosamine mutase: nst (110997258).
Step 4: N-Acetyl-alpha-D-glucosamine 1-phosphate => UDP-N-acetyl-alpha-D-glucosamine. UTP + N-Acetyl-alpha-D-glucosamine 1-phosphate <=> Diphosphate + UDP-N-acetyl-alpha-D-glucosamine (R00416, EC 2.7.7.23). Catalysed by UDP-N-acetylglucosamine/UDP-N-acetylgalactosamine diphosphorylase: mmy (111002057).

## UDP-Glc biosynthesis, Glc => UDP-Glc (module M00549, complete in this genome)
Step 1: alpha-D-Glucose => alpha-D-Glucose 6-phosphate. ATP + alpha-D-Glucose <=> ADP + alpha-D-Glucose 6-phosphate (R01786, EC 2.7.1.1). Catalysed by hexokinase: Hex-A (110993177), 110991605.
Step 2: alpha-D-Glucose 6-phosphate <=> D-Glucose 1-phosphate. D-Glucose 1-phosphate <=> alpha-D-Glucose 6-phosphate (R00959, EC 5.4.2.2). Catalysed by phosphoglucomutase: Pgm1 (110996120); phosphoglucomutase / phosphopentomutase: Pgm2a (110999253).
Step 3: D-Glucose 1-phosphate <=> UDP-glucose. UTP + D-Glucose 1-phosphate <=> Diphosphate + UDP-glucose (R00289, EC 2.7.7.9). Catalysed by UTP--glucose-1-phosphate uridylyltransferase: UGP (110998613).

## GDP-Man biosynthesis, Man => GDP-Man (module M01015, complete in this genome)
Step 1: D-Mannose => D-Mannose 6-phosphate. ATP + D-Mannose <=> ADP + D-Mannose 6-phosphate (R01326, EC 2.7.1.1). Catalysed by hexokinase: Hex-A, 110991605.
Step 2: D-Mannose 6-phosphate <=> D-Mannose 1-phosphate (R01818, EC 5.4.2.8). Catalysed by phosphomannomutase: Pmm2 (111002366).
Step 3: D-Mannose 1-phosphate <=> GDP-mannose. GTP + D-Mannose 1-phosphate <=> Diphosphate + GDP-mannose (R00885, EC 2.7.7.13). Catalysed by mannose-1-phosphate guanylyltransferase: Gmppb (110993014), Gmppa (110995564).

## UDP-Gal biosynthesis, Gal => UDP-Gal (module M00554, complete in this genome)
Step 1: alpha-D-Galactose => alpha-D-Galactose 1-phosphate. ATP + alpha-D-Galactose <=> ADP + alpha-D-Galactose 1-phosphate (R01092, EC 2.7.1.6). Catalysed by galactokinase: 111002003.
Step 2: alpha-D-Galactose 1-phosphate <=> UDP-alpha-D-galactose. UDP-glucose + alpha-D-Galactose 1-phosphate <=> D-Glucose 1-phosphate + UDP-alpha-D-galactose (R00955, EC 2.7.7.12). Catalysed by UDPglucose--hexose-1-phosphate uridylyltransferase: 111003964, 123689944.

## UDP-Xyl/L-Ara biosynthesis, UDP-Glc => UDP-Xyl => UDP-L-Ala (module M00997, partly present)
Step 1: UDP-glucose => UDP-glucuronate. UDP-glucose + H2O + 2 NAD+ <=> UDP-glucuronate + 2 NADH + 2 H+ (R00286, EC 1.1.1.22). Catalysed by UDPglucose 6-dehydrogenase: sgl (110995943).
Step 2: UDP-glucuronate => UDP-D-xylose. UDP-glucuronate <=> UDP-D-xylose + CO2 (R01384, EC 4.1.1.35). Catalysed by UDP-glucuronate decarboxylase: Uxs (111001911).
Step 3: UDP-D-xylose <=> UDP-L-arabinose. Reaction R01473. No gene is listed for this step.

## Further reactions
* N-Acetyl-alpha-D-galactosamine 1-phosphate <=> UDP-N-acetyl-D-galactosamine. UTP + N-Acetyl-alpha-D-galactosamine 1-phosphate <=> Diphosphate + UDP-N-acetyl-D-galactosamine (R10183, EC 2.7.7.83). Catalysed by UDP-N-acetylglucosamine/UDP-N-acetylgalactosamine diphosphorylase: mmy.
* N-Acetyl-D-glucosamine => N-Acetyl-D-glucosamine 6-phosphate. ATP + N-Acetyl-D-glucosamine <=> ADP + N-Acetyl-D-glucosamine 6-phosphate (R01201, EC 2.7.1.59). Catalysed by N-acetylglucosamine kinase: 110994141.
* D-Fructose 6-phosphate <=> D-Mannose 6-phosphate. D-Mannose 6-phosphate <=> D-Fructose 6-phosphate (R00772, EC 5.3.1.8). Catalysed by mannose-6-phosphate isomerase: Mpi (110992152).
* UDP-glucose <=> UDP-alpha-D-galactose (R00291, EC 5.1.3.2). Catalysed by UDP-glucose 4-epimerase: Gale (110995956), 123690706.
* D-Glucosamine 6-phosphate => D-Fructose 6-phosphate. D-Glucosamine 6-phosphate + H2O <=> D-Fructose 6-phosphate + Ammonia (R00765, EC 3.5.99.6). Catalysed by glucosamine-6-phosphate deaminase: Oscillin (111002981).
* UDP-N-acetyl-alpha-D-glucosamine => Chitin. UDP-N-acetyl-alpha-D-glucosamine + Chitin <=> UDP + Chitin (R02335, EC 2.4.1.16). Catalysed by chitin synthase: kkv (110999648), 110999658.
* Chitin => N-Acetyl-D-glucosamine. Chitin + H2O <=> N-Acetyl-D-glucosamine + Chitin (R01206, EC 3.2.1.14). Catalysed by chitinase: Cht7 (111001861), Cht5 (110995377), Cht11 (111003674), 110995104, Cht2 (110997656), Chi-h (123689733).
* N-Acetyl-D-glucosamine 6-phosphate => D-Glucosamine 6-phosphate. N-Acetyl-D-glucosamine 6-phosphate + H2O <=> D-Glucosamine 6-phosphate + Acetate (R02059, EC 3.5.1.25). Catalysed by N-acetylglucosamine-6-phosphate deacetylase: 110996570.
* D-Glucosamine => D-Glucosamine 6-phosphate. ATP + D-Glucosamine <=> ADP + D-Glucosamine 6-phosphate (R01961, EC 2.7.1.1). Catalysed by hexokinase: Hex-A, 110991605.
* Chitin => Chitobiose. Chitin + H2O <=> Chitobiose + Chitin (R02334, EC 3.2.1.14). Catalysed by chitinase: Cht7, Cht5, Cht11, 110995104, Cht2, Chi-h.
* Chitobiose => N-Acetyl-D-glucosamine. Chitobiose + H2O <=> 2 N-Acetyl-D-glucosamine (R00022, EC 3.2.1.52). Catalysed by hexosaminidase: Hexo2 (110998068), 110998818, 110998819, 110998820, Hexo1 (111003656).
* alpha-D-Glucose 6-phosphate <=> beta-D-Fructose 6-phosphate (R02740, EC 5.3.1.9). Catalysed by glucose-6-phosphate isomerase: Pgi (110996817).
* alpha-D-Glucose 6-phosphate <=> D-Fructose 6-phosphate (R13199, EC 5.3.1.9). Catalysed by glucose-6-phosphate isomerase: Pgi.
* GDP-L-fucose <=> GDP-4-dehydro-6-deoxy-D-mannose. GDP-L-fucose + NADP+ <=> GDP-4-dehydro-6-deoxy-D-mannose + NADPH + H+ (R05692, EC 1.1.1.271). Catalysed by GDP-L-fucose synthase: Gmer (110994161).
* D-Fructose => D-Fructose 6-phosphate. ATP + D-Fructose <=> ADP + D-Fructose 6-phosphate (R00760, EC 2.7.1.1). Catalysed by hexokinase: Hex-A, 110991605.
* N-Acetyl-D-galactosamine => N-Acetyl-alpha-D-galactosamine 1-phosphate. N-Acetyl-D-galactosamine + ATP <=> N-Acetyl-alpha-D-galactosamine 1-phosphate + ADP (R08967, EC 2.7.1.157). Catalysed by N-acetylgalactosamine kinase: Galk (111000806).

## Other genes on the map
* NANS (110994857): sialic acid synthase [K05304; EC 2.5.1.56, 2.5.1.57, 2.5.1.132]
* 111003276: N-acetylneuraminate lyase [K01639; EC 4.1.3.3]
* 110997526: N-acetylneuraminate lyase [K01639; EC 4.1.3.3]
* 110997529: N-acetylneuraminate lyase-like [K01639; EC 4.1.3.3]
* 110993873: NADH-cytochrome b5 reductase 2 isoform X1 [K00326; EC 1.6.2.2]
* 111002162: cytochrome b5 reductase 4 isoform X1 [K00326; EC 1.6.2.2]
* 110996798: NADH-cytochrome b5 reductase-like [K00326; EC 1.6.2.2]
* Gmd (110992926): GDP-mannose 4,6 dehydratase [K01711; EC 4.2.1.47]

## Compounds on the reference map, across all species
UDP-glucose; D-Glucose; UDP-N-acetyl-alpha-D-glucosamine; UDP-alpha-D-galactose; D-Fructose 6-phosphate; D-Fructose; GDP-mannose; D-Glucose 1-phosphate; CMP-N-acetylneuraminate; N-Acetyl-D-glucosamine; D-Mannose; UDP-glucuronate; D-Xylose; UDP-D-xylose; D-Glucuronate; UDP-N-acetyl-D-galactosamine; D-Arabinose; L-Arabinose; alpha-D-Glucose; N-Acetylneuraminate; D-Mannose 6-phosphate; GDP-L-fucose; D-Glucosamine; D-Galacturonate; D-Glucosamine 6-phosphate; N-Acetyl-D-glucosamine 6-phosphate; GDP-glucose; alpha-D-Galactose 1-phosphate; Chitin; ADP-glucose; CDP-glucose; UDP-D-galacturonate; D-Mannose 1-phosphate; N-Acetyl-D-mannosamine; alpha-D-Glucose 6-phosphate; Pectin; Chitosan; UDP-L-arabinose; GDP-D-mannuronate; alpha-D-Galactose; Ferricytochrome b5; Ferrocytochrome b5; L-Fucose; UDP-N-acetylmuramate; N-Acetyl-D-galactosamine; UDP-N-acetyl-D-mannosamine; CDP-4-dehydro-6-deoxy-D-glucose; GDP-4-dehydro-6-deoxy-D-mannose; UDP-apiose; Chitobiose; CDP-abequose; UDP-L-rhamnose; GDP-L-galactose; 1,4-beta-D-Xylan; Arabinan; N-Acetylmuramate; GDP-6-deoxy-D-talose; L-Fucose 1-phosphate; GDP-6-deoxy-D-mannose; N-Glycoloyl-neuraminate; CDP-3,6-dideoxy-D-glucose; CDP-3,6-dideoxy-D-mannose; CMP-N-glycoloylneuraminate; UDP-alpha-D-galactofuranose; beta-L-Arabinose 1-phosphate; 1-Phospho-alpha-D-galacturonate; UDP-4-dehydro-6-deoxy-D-glucose; N-Acetyl-D-mannosamine 6-phosphate; CDP-4-dehydro-3,6-dideoxy-D-glucose; N-Acetyl-alpha-D-glucosamine 1-phosphate; UDP-N-acetyl-2-amino-2-deoxy-D-glucuronate; UDP-2-acetamido-4-dehydro-2,6-dideoxyglucose; UDP-2-acetamido-4-amino-2,4,6-trideoxy-alpha-D-glucose; UDP-N-acetyl-3-(1-carboxyvinyl)-D-glucosamine; D-Glucuronate 1-phosphate; D-Glucosaminide; alpha-D-Glucosamine 1-phosphate; UDP-N-acetyl-D-mannosaminouronate; N-Acetylneuraminate 9-phosphate; D-Galactosamine 6-phosphate; UDP-6-sulfoquinovose; UDP-N-acetyl-D-galactosaminuronic acid; GDP-L-gulose; UDP-L-Ara4N; UDP-L-Ara4FN; UDP-L-Ara4O; Undecaprenyl phosphate alpha-L-Ara4FN; Undecaprenyl phosphate alpha-L-Ara4N; alpha-D-Arabinopyranose 1-phosphate; N-Acetylmuramic acid 6-phosphate; GDP-D-arabinopyranose; CDP-4-dehydro-3,6-dideoxy-D-glucose epimer; CDP-ascarylose; UDP-4-keto-rhamnose; N-Acetyl-alpha-D-galactosamine 1-phosphate; UDP-L-arabinofuranose; UDP-2,3-diacetamido-2,3-dideoxy-alpha-D-glucuronate; UDP-2,3-diacetamido-2,3-dideoxy-alpha-D-mannuronate; 1,6-Anhydro-N-acetyl-beta-muramate; UDP-2-acetamido-2,6-dideoxy-beta-L-arabino-hexos-4-ulose; UDP-4-amino-4,6-dideoxy-N-acetyl-beta-L-altrosamine; UDP-2,4-bis(acetamido)-2,4,6-trideoxy-beta-L-altropyranose; 2,4-Bis(acetamido)-2,4,6-trideoxy-beta-L-altropyranose; Pseudaminic acid; CMP-pseudaminic acid; UDP-N,N'-diacetylbacillosamine; UDP-2-acetamido-3-amino-2,3-dideoxy-alpha-D-glucuronate; UDP-2-acetamido-2-deoxy-alpha-D-ribo-hex-3-uluronate; N,N'-Diacetyllegionaminate; CMP-N,N'-diacetyllegionaminate; 2,4-Diacetamido-2,4,6-trideoxy-D-mannopyranose; GDP-4-amino-4,6-dideoxy-alpha-D-mannose; GDP-4-acetamido-4,6-dideoxy-alpha-D-mannose; 3-Deoxy-D-glycero-D-galacto-non-2-ulopyranosonate; N-Acetylmuramic acid alpha-1-phosphate; 3-Deoxy-D-glycero-D-galacto-non-2-ulopyranosonate 9-phosphate; CMP-3-deoxy-D-glycero-D-galacto-non-2-ulopyranosonate; alpha-D-Galactosamine 1-phosphate; UDP-N-acetyl-alpha-D-xylosamine

## Modules complete in this genome
* UDP-Glc biosynthesis, Glc => UDP-Glc (M00549)
* UDP-Gal biosynthesis, Gal => UDP-Gal (M00554)
* UDP-GlcNAc biosynthesis, eukaryotes, Fru-6P => UDP-GlcNAc (M00892)
* UDP-GlcNAc biosynthesis, GlcNAc => UDP-GlcNAc (M01003)
* GDP-Man biosynthesis, Man => GDP-Man (M01015)
* GDP-Man biosynthesis, Fru-6P => GDP-Man (M01000)

## Related pathways
* Glycolysis / Gluconeogenesis; Pentose and glucuronate interconversions; Fructose and mannose metabolism; Galactose metabolism; Ascorbate and aldarate metabolism; Starch and sucrose metabolism; N-Glycan biosynthesis
